Organism: Solanum lycopersicum
Source: MapMan bin assignment (PLAZA 5.0)

Clathrin coated (CCV) machinery (58):
- CAC (AP-2 complex subunit mu)
- LOC101055510 (Hop-interacting protein THI006)
- LOC101055517 (Hop-interacting protein THI028)
- LOC101244868 (auxilin-like protein 1)
- LOC101245025 (AP-2 complex subunit alpha-1-like)
- LOC101246147 (AP-2 complex subunit alpha-1-like)
- LOC101246170 (AP-4 complex subunit epsilon)
- LOC101246184 (uncharacterized LOC101246184)
- LOC101246463 (auxilin-related protein 2)
- LOC101247418 (uncharacterized LOC101247418)
- LOC101249587 (putative clathrin assembly protein At1g03050)
- LOC101250125 (clathrin heavy chain 1)
- LOC101250146 (clathrin light chain 2)
- LOC101252011 (beta-adaptin-like protein C)
- LOC101252682 (J domain-containing protein required for chloroplast accumulation response 1)
- LOC101252748 (clathrin coat assembly protein AP180-like)
- LOC101252774 (AP-4 complex subunit mu)
- LOC101253335 (uncharacterized LOC101253335)
- LOC101253573 (uncharacterized calcium-binding protein C800.10c-like)
- LOC101253629 (uncharacterized LOC101253629)
- LOC101256109 (putative clathrin assembly protein At2g25430)
- LOC101256128 (AP-3 complex subunit mu)
- LOC101256548 (dynamin-2A-like)
- LOC101256586 (AP-1 complex subunit gamma-2-like)
- LOC101258359 (putative clathrin assembly protein At1g25240)
- LOC101259158 (clathrin heavy chain 1)
- LOC101259755 (AP3-complex subunit beta-A)
- LOC101259922 (clathrin heavy chain 1)
- LOC101260000 (AP-1 complex subunit sigma-2)
- LOC101260097 (AP-3 complex subunit sigma-like)
- LOC101261916 (AP-2 complex subunit sigma)
- LOC101262006 (AP-1 complex subunit gamma-2-like)
- LOC101262807 (protein MODIFIED TRANSPORT TO THE VACUOLE 1)
- LOC101263822 (uncharacterized LOC101263822)
- LOC101263919 (clathrin light chain 1)
- LOC101264178 (protein TPLATE)
- LOC101264269 (uncharacterized LOC101264269)
- LOC101264626 (AP-1 complex subunit mu-2)
- LOC101264931 (AP-4 complex subunit sigma)
- LOC101265277 (AP-5 complex subunit mu)
- LOC101265552 (uncharacterized LOC101265552)
- LOC101266464 (AP-3 complex subunit sigma-like)
- LOC101267903 (AP-2 complex subunit mu)
- LOC101268120 (clathrin coat assembly protein AP180)
- LOC101268157 (uncharacterized LOC101268157)
- LOC104645786 (putative clathrin assembly protein At1g25240)
- Solyc01g103130.2
- Solyc02g043810.4
- Solyc02g082540.4
- Solyc02g090570.4
- Solyc03g006510.4
- Solyc03g119270.1
- Solyc04g082560.4
- Solyc06g011450.3
- Solyc06g071650.3
- Solyc06g082840.4
- Solyc07g008060.1
- Solyc11g044860.3

Coat protein recruiting (32):
- LOC101260680 (probable ADP-ribosylation factor GTPase-activating protein AGD6)
- Solyc01g008000.3
- LOC101254941 (brefeldin A-inhibited guanine nucleotide-exchange protein 2-like)
- LOC101244017 (probable ADP-ribosylation factor GTPase-activating protein AGD5)
- LOC101260126 (ADP-ribosylation factor 1)
- LOC101257439 (uncharacterized LOC101257439)
- LOC101251466 (ADP-ribosylation factor GTPase-activating protein AGD2-like)
- Solyc10g006850.4
- Solyc12g042180.1
- LOC101248063 (ADP-ribosylation factor 2-B-like)
- LOC101267752 (ADP-ribosylation factor GTPase-activating protein AGD12)
- LOC101266344 (ADP-ribosylation factor 1)
- LOC101259044 (ARF guanine-nucleotide exchange factor GNOM)
- Solyc02g088290.4
- LOC101263379 (ADP-ribosylation factor GTPase-activating protein AGD5)
- Solyc01g100860.3
- LOC104647411 (ADP-ribosylation factor GTPase-activating protein AGD3)
- LOC101246230 (ADP-ribosylation factor 2)
- Solyc03g070470.1
- Solyc01g112350.3
- Solyc08g005070.4
- Solyc01g100870.3
- LOC101256162 (brefeldin A-inhibited guanine nucleotide-exchange protein 5)
- Solyc03g098500.4
- Solyc03g118260.3
- LOC101244022 (probable ADP-ribosylation factor GTPase-activating protein AGD9)
- LOC101248166 (ARF guanine-nucleotide exchange factor GNOM)
- LOC101255345 (probable ADP-ribosylation factor GTPase-activating protein AGD14)
- LOC101249543 (ARF guanine-nucleotide exchange factor GNOM-like)
- LOC101251611 (probable ADP-ribosylation factor GTPase-activating protein AGD6)
- LOC101247318 (ADP-ribosylation factor 2)
- LOC101264106 (uncharacterized LOC101264106)

Vacuolar protein sorting (11):
LOC101250358, LOC101251065, LOC101266168, Solyc06g065330.4, LOC101261176, LOC101248068, LOC101254790, LOC101249632, LOC101260562, LOC101255752, LOC101264314

Tethering (132):
ER43, GDI1, LOC101243683, LOC101244137, LOC101244236, LOC101244685, LOC101245109, LOC101245117, LOC101245584, LOC101246251, LOC101247094, LOC101247141, LOC101247258, LOC101247306, LOC101247700, LOC101247822, LOC101247904, LOC101248300, LOC101248779, LOC101249022, LOC101249736, LOC101250423, LOC101250639, LOC101250669, LOC101250774,
LOC101251092, LOC101251919, LOC101251955, LOC101252329, LOC101252654, LOC101252882, LOC101253324, LOC101253937, LOC101254053, LOC101254258, LOC101254361, LOC101254845, LOC101255135, LOC101255401, LOC101255601, LOC101255750, LOC101255914, LOC101256081, LOC101256240, LOC101256357, LOC101256369, LOC101256455, LOC101256582, LOC101256773, LOC101256799,
LOC101256842, LOC101257123, LOC101257258, LOC101257537, LOC101257955, LOC101257956, LOC101258042, LOC101258315, LOC101258389, LOC101258656, LOC101259410, LOC101259814, LOC101259980, LOC101260347, LOC101260684, LOC101260785, LOC101260861, LOC101260951, LOC101261051, LOC101261487, LOC101261599, LOC101261857, LOC101261973, LOC101262189, LOC101262565,
LOC101262581, LOC101263286, LOC101263325, LOC101263416, LOC101263553, LOC101263813, LOC101263918, LOC101264146, LOC101264460, LOC101264577, LOC101265186, LOC101265340, LOC101265393, LOC101265892, LOC101266347, LOC101266526, LOC101266645, LOC101266728, LOC101267153, LOC101267189, LOC101267450, LOC101268402, LOC101268585, LOC101268609, LOC104648091,
Rab11a, Rab1A, Rab1B, Rab1C, Solyc01g097230.4, Solyc01g103380.4, Solyc02g014450.3, Solyc02g030110.2, Solyc02g075610.4, Solyc02g084490.1, Solyc03g058470.3, Solyc03g116830.4, Solyc03g118820.4, Solyc03g121460.1, Solyc04g051680.4, Solyc05g015210.4, Solyc05g044610.3, Solyc06g005350.3, Solyc07g053480.4, Solyc07g056150.4, Solyc07g064230.4, Solyc08g042130.2, Solyc08g081410.3, Solyc09g007160.4, Solyc09g066000.1,
Solyc09g083320.1, Solyc09g092070.4, Solyc10g086310.1, Solyc11g012460.3, Solyc11g019960.2, tVPS41, ypt2

Target membrane fusion (67):
- LOC101262338 (syntaxin-121)
- Solyc12g098180.3
- LOC101259184 (syntaxin-22)
- LOC101268550 (syntaxin-124)
- Solyc01g109750.2
- LOC101266651 (syntaxin-31)
- LOC101251106 (syntaxin-132)
- LOC101263154 (syntaxin-43)
- LOC101253216 (novel plant SNARE 11)
- LOC101252023 (vesicle-associated membrane protein 724)
- LOC101252084 (trans-Golgi network-localized SYP41-interacting protein 1)
- LOC101265370 (syntaxin-43)
- LOC101250531 (syntaxin-32)
- LOC101264438 (syntaxin-22)
- LOC101246152 (syntaxin-22-like)
- LOC101259516 (phytolongin Phyl2.1)
- Solyc06g074250.3
- LOC101245471 (vesicle-associated membrane protein)
- LOC101248608 (uncharacterized LOC101248608)
- LOC101257479 (SNAP25 homologous protein SNAP33)
- LOC101252290 (syntaxin-related protein KNOLLE)
- LOC101266422 (alpha-soluble NSF attachment protein)
- LOC101245764 (bet1-like SNARE 1-1)
- LOC101247066 (Golgi SNAP receptor complex member 1-2)
- Solyc09g090860.4
- LOC104645739 (syntaxin-112)
- LOC101252950 (vesicle-associated membrane protein)
- LOC101262735 (syntaxin-51)
- LOC101257054 (vesicle-trafficking protein SEC22)
- LOC101249333 (25.3 kDa vesicle transport protein SEC22-1)
- LOC101261994 (25.3 kDa vesicle transport protein SEC22-1)
- LOC101266321 (vesicle transport v-SNARE 11)
- LOC101248574 (putative SNAP25 homologous protein SNAP30)
- LOC101256196 (membrin-11)
- LOC101249373 (25.3 kDa vesicle transport protein SEC22-1)
- Solyc12g014550.1
- Solyc06g065740.4
- LOC101247988 (syntaxin-81-like)
- LOC101264019 (vesicle-associated membrane protein 711)
- Solyc10g008570.3
- LOC101257625 (uncharacterized LOC101257625)
- LOC101249033 (syntaxin-71)
- LOC101259211 (bet1-like protein At4g14600)
- LOC101263814 (alpha-soluble NSF attachment protein-like)
- LOC101259553 (VAMP-like protein YKT61)
- Solyc11g069230.3
- LOC101252340 (syntaxin-51)
- LOC101255602 (phytolongin Phyl1.1)
- Solyc01g104920.3
- LOC101268613 (bet1-like SNARE 1-2)
- LOC101248450 (syntaxin-22)
- LOC101264234 (syntaxin-22-like)
- LOC101249911 (syntaxin-81)
- LOC101246033 (syntaxin-61)
- LOC104647326 (vesicle transport v-SNARE 12)
- LOC101245755 (bet1-like protein At4g14600)
- LOC101264935 (lethal(2) giant larvae protein homolog SRO77-like)
- LOC101265526 (SNAP25 homologous protein SNAP33)
- LOC101264116 (vacuolar protein sorting-associated protein 45 homolog)
- LOC101264388 (vesicle-associated membrane protein 727)
- Solyc10g081850.3
- Solyc05g040100.4
- LOC101259081 (putative vesicle-associated membrane protein 726)
- Solyc01g056810.4
- LOC101266082 (syntaxin-132)
- LOC101248280 (novel plant SNARE 13-like)
- LOC101259877 (vesicle-associated membrane protein)

MapMan bin: Vesicle trafficking > post-Golgi trafficking
Identifier: 22.3
Parent bin: Vesicle trafficking
Child terms with annotated genes: Vesicle trafficking > post-Golgi trafficking > clathrin coated vesicle (CCV) machinery (58); Vesicle trafficking > post-Golgi trafficking > coat protein recruiting (32); Vesicle trafficking > post-Golgi trafficking > vacuolar protein sorting (11); Vesicle trafficking > post-Golgi trafficking > vesicle tethering (132); Vesicle trafficking > post-Golgi trafficking > target membrane fusion (67)
